MapMan bin: Protein homeostasis > proteolysis > cysteine-type peptidase activities > C13-class asparaginyl endopeptidase (Legumain)
Species: Secale cereale
Database: MapMan bin assignment (PLAZA 5.0)
Identifier: 19.4.1.3
Parent bin: Protein homeostasis > proteolysis > cysteine-type peptidase activities

Genes assigned to this bin (12):
GWHGASIY037976 GWHGASIY009982 GWHGASIY015004 GWHGASIY009964 GWHGASIY009962 GWHGASIY038732 GWHGASIY032368 GWHGASIY035460 GWHGASIY009971 GWHGASIY010217 GWHGASIY009957 GWHGASIY038864
